A KEGG organism pathway
Organism: Fuerstiella marisgermanici (Prokaryotes > Bacteria > Planctomycetota > Fuerstiella)
The steps and any description are KEGG's general ones. This genome's genes are matched to them by orthology.

Reactions
L-Asparagine => L-Aspartate. L-Asparagine + H2O <=> L-Aspartate + Ammonia (R00485, EC 3.5.1.1). Catalysed by L-asparaginase / beta-aspartyl-peptidase: iaaA (Fuma_00143).
3-Cyano-L-alanine => gamma-Glutamyl-beta-cyanoalanine. 3-Cyano-L-alanine + L-Glutamate <=> gamma-Glutamyl-beta-cyanoalanine + H2O (R03970, EC 2.3.2.2). Catalysed by gamma-glutamyltranspeptidase / glutathione hydrolase: ggt (Fuma_00886), ywrD (Fuma_04859).
3-Aminopropiononitrile => gamma-Glutamyl-beta-aminopropiononitrile. 3-Aminopropiononitrile + L-Glutamate <=> gamma-Glutamyl-beta-aminopropiononitrile + H2O (R03971, EC 2.3.2.2). Catalysed by gamma-glutamyltranspeptidase / glutathione hydrolase: ggt, ywrD.
Glycine <=> L-Serine. 5,10-Methylenetetrahydrofolate + Glycine + H2O <=> Tetrahydrofolate + L-Serine (R00945, EC 2.1.2.1). Catalysed by glycine hydroxymethyltransferase: glyA (Fuma_02162).

This pathway is Cyanoamino acid metabolism - Fuerstiella marisgermanici.
KEGG pathway fmr00460
Class: Metabolism > Metabolism of other amino acids
